# Protein modification > targeting peptide maturation > mitochondrion > preprotein processing peptidase (ICP55)

Organism: Lolium perenne
Source: MapMan bin assignment (PLAZA 5.0)

Genes assigned to this bin (3):
- V3.Lp_chr3_0G7942
- V3.Lp_chr6_0G7160
- V3.Lp_chr5_0G4102

Identifier: 18.11.2.3
Parent bin: Protein modification > targeting peptide maturation > mitochondrion
